Clusters of the STRING functional association network
Organism: Populus trichocarpa

Nonaspanin (TM9SF), and Rhodopsin-like GPCR transmembrane domain: A0A2K1WT33, A9PEF1_POPTR, B9HB25_POPTR, B9I5R4_POPTR, B9IIW7_POPTR, B9IL64_POPTR
UNC-50 family, and Transmembrane protein 41A/B: A0A2K1WZ33, A0A2K2B187, B9GHS9_POPTR, B9MU43_POPTR, U5G0I6_POPTR
Uncharacterized protein family UPF0016, and Protein of unknown function DUF4079: A0A3N7FRR2, A0A3N7H3C1, B9HJ03_POPTR, B9HWL1_POPTR, U5FHP7_POPTR
Mixed, incl. peptidyl-L-cysteine S-palmitoylation, and MKRN-like: POPTR_T137700, A0A2K1X0H1, A0A2K1X0W2, A0A2K1X106, A0A2K1XI82, A0A2K1XK95, A0A2K1XRJ6, A0A2K1XWZ9, A0A2K1Y5Y0, A0A2K1Y9X8, A0A2K1YMZ9, A0A2K1YZX3, A0A2K1Z3S0, A0A2K1ZVZ4, A0A2K2A3I3, A0A2K2AU45, A0A2K2AYF0, A0A2K2AZV2, A0A2K2AZZ9, A0A2K2BIX3, A0A2K2C4A4, A0A3N7EJ67, A0A3N7EVZ4, A0A3N7F9E4, A0A3N7FGT9, A0A3N7FL54, A0A3N7FXT6, A0A3N7G1Z7, A0A3N7G3L9, A0A3N7G5C6, A9PHX5_POPTR, B9GP63_POPTR, B9GQQ8_POPTR, B9GVT0_POPTR, B9H2C0_POPTR, B9HBT2_POPTR, B9HMA2_POPTR, B9HUK3_POPTR, B9I4C4_POPTR, B9IFW3_POPTR, B9INU0_POPTR, B9IPZ5_POPTR, B9MXC0_POPTR, B9N312_POPTR, B9N3M0_POPTR, B9N8U6_POPTR, U5FP17_POPTR, U5GFY4_POPTR, U5GJ42_POPTR, U7DXN1_POPTR
Mixed, incl. Surfactant metabolism, and MKRN-like: A0A2K1X0H1, A0A2K1X0W2, A0A2K1X106, A0A2K1XK95, A0A2K1XRJ6, A0A2K1XWZ9, A0A2K1Y5Y0, A0A2K1Y9X8, A0A2K1YZX3, A0A2K1Z3S0, A0A2K1ZVZ4, A0A2K2A3I3, A0A2K2AU45, A0A2K2AYF0, A0A2K2AZV2, A0A2K2AZZ9, A0A2K2BIX3, A0A2K2C4A4, A0A3N7EJ67, A0A3N7EVZ4, A0A3N7F9E4, A0A3N7FL54, A0A3N7FXT6, A0A3N7G1Z7, A0A3N7G3L9, A0A3N7G5C6, B9GP63_POPTR, B9GQQ8_POPTR, B9GVT0_POPTR, B9H2C0_POPTR, B9HBT2_POPTR, B9HUK3_POPTR, B9I4C4_POPTR, B9IFW3_POPTR, B9INU0_POPTR, B9IPZ5_POPTR, B9MXC0_POPTR, B9N312_POPTR, B9N3M0_POPTR, B9N8U6_POPTR, U5FP17_POPTR, U5GFY4_POPTR, U7DXN1_POPTR
Mixed, incl. Surfactant metabolism, and MKRN-like: A0A2K1X0H1, A0A2K1XK95, A0A2K1XRJ6, A0A2K1Y9X8, A0A2K1Z3S0, A0A2K2AU45, A0A2K2BIX3, A0A2K2C4A4, A0A3N7EVZ4, A0A3N7F9E4, A0A3N7FXT6, A0A3N7G5C6, B9GQQ8_POPTR, B9GVT0_POPTR, B9HBT2_POPTR, B9HUK3_POPTR, B9IFW3_POPTR, B9MXC0_POPTR, B9N3M0_POPTR, U7DXN1_POPTR
Surfactant metabolism, and HNH endonuclease: A0A2K1XRJ6, A0A2K1Y9X8, A0A3N7EVZ4, A0A3N7G5C6, B9GQQ8_POPTR, B9GVT0_POPTR, B9HBT2_POPTR, B9HUK3_POPTR, B9IFW3_POPTR, B9N3M0_POPTR
Mixed, incl. HNH endonuclease, and E3 ubiquitin-protein ligase RFWD3: A0A2K1XRJ6, A0A2K1Y9X8, A0A3N7G5C6, B9GQQ8_POPTR, B9HUK3_POPTR
MKRN-like, and E3 ubiquitin-protein ligase RFWD3: A0A2K1X0H1, A0A2K2AU45, A0A2K2C4A4, A0A3N7F9E4, A0A3N7FXT6, B9MXC0_POPTR
Mixed, incl. Chloroplast accumulation movement, and Plant self-incompatibility S1: A0A2K1X0W2, A0A2K1X106, A0A2K1XWZ9, A0A2K1Y5Y0, A0A2K1YZX3, A0A2K2A3I3, A0A2K2AYF0, A0A2K2AZV2, A0A2K2AZZ9, A0A3N7FL54, A0A3N7G3L9, B9GP63_POPTR, B9H2C0_POPTR, B9I4C4_POPTR, B9INU0_POPTR, B9IPZ5_POPTR, B9N312_POPTR, B9N8U6_POPTR, U5FP17_POPTR, U5GFY4_POPTR
Mixed, incl. NLI interacting factor-like phosphatase, and HAD-superfamily hydrolase, subfamily IIID: A0A2K1YZX3, A0A2K2AYF0, A0A2K2AZZ9, A0A3N7FL54, A0A3N7G3L9, B9GP63_POPTR, B9IPZ5_POPTR, B9N8U6_POPTR, U5FP17_POPTR, U5GFY4_POPTR
Auxin export across the plasma membrane, and Methyltransferase, alpha-helical capping domain: A0A2K1YZX3, B9GP63_POPTR, B9N8U6_POPTR, U5FP17_POPTR, U5GFY4_POPTR
Mixed, incl. Processing and activation of SUMO, and SUMO transferase activity: A0A2K1X241, A0A2K1X835, A0A2K1XWP2, A0A2K1XY75, A0A2K1YBM9, A0A2K1YLM0, A0A2K1YM89, A0A2K1YNK5, A0A2K1YXZ7, A0A2K1YYA4, A0A2K1Z157, A0A2K1Z3I4, A0A2K1ZLE5, A0A2K1ZSD5, A0A2K1ZSX8, A0A2K1ZWF4, A0A2K2A1H0, A0A2K2ACK8, A0A2K2ANT7, A0A2K2AR24, A0A2K2AVD1, A0A2K2AY00, A0A2K2B6G2, A0A2K2C423, A0A2K2C974, A0A3N7ES98, A0A3N7EYH8, A0A3N7FIK1, A0A3N7FLQ1, A0A3N7FR54, A0A3N7G0S2, A0A3N7G2R7, A0A3N7HZN5, A9PAA6_POPTR, A9PEJ9_POPTR, A9PGX8_POPTR, A9PHR7_POPTR, B9GLE5_POPTR, B9GR15_POPTR, B9GSN7_POPTR, B9GTT8_POPTR, B9GTT9_POPTR, B9GY72_POPTR, B9H884_POPTR, B9HRJ6_POPTR, B9HVG1_POPTR, B9HYH3_POPTR, B9I717_POPTR, B9IAK0_POPTR, B9IFE2_POPTR, U7E0F3_POPTR
Protein sumoylation, and Ulp1 protease family, C-terminal catalytic domain: A0A2K1X241, A0A2K1XWP2, A0A2K1XY75, A0A2K1YBM9, A0A2K1YM89, A0A2K1YNK5, A0A2K1YYA4, A0A2K1Z157, A0A2K1Z3I4, A0A2K1ZLE5, A0A2K1ZSX8, A0A2K1ZWF4, A0A2K2ACK8, A0A2K2ANT7, A0A2K2AR24, A0A2K2AVD1, A0A2K2AY00, A0A2K2B6G2, A0A2K2C423, A0A2K2C974, A0A3N7EYH8, A0A3N7FIK1, A0A3N7FLQ1, A0A3N7FR54, A0A3N7G0S2, A0A3N7G2R7, A0A3N7HZN5, A9PAA6_POPTR, A9PEJ9_POPTR, A9PGX8_POPTR, A9PHR7_POPTR, B9GR15_POPTR, B9GSN7_POPTR, B9GTT8_POPTR, B9GTT9_POPTR, B9H884_POPTR, B9HRJ6_POPTR, B9HVG1_POPTR, B9HYH3_POPTR, B9IAK0_POPTR, B9IFE2_POPTR, U7E0F3_POPTR
Domain of unknown function DUF632, and Recognition of pollen: A0A2K1X0W2, A0A2K1X106, A0A2K1Y5Y0, B9INU0_POPTR, B9N312_POPTR
BSD domain  , and E3 ubiquitin-protein ligase RNF170: A0A2K1XI82, A0A2K1YMZ9, A0A3N7FGT9, A9PHX5_POPTR, U5GJ42_POPTR
Protein sumoylation, and Protein desumoylation: A0A2K1X241, A0A2K1XY75, A0A2K1YBM9, A0A2K1YNK5, A0A2K1YYA4, A0A2K1ZSX8, A0A2K2ACK8, A0A2K2AR24, A0A2K2AVD1, A0A3N7EYH8, A0A3N7FIK1, A0A3N7FLQ1, A0A3N7G2R7, A0A3N7HZN5, A9PAA6_POPTR, A9PEJ9_POPTR, A9PGX8_POPTR, A9PHR7_POPTR, B9GR15_POPTR, B9GSN7_POPTR, B9GTT8_POPTR, B9H884_POPTR, B9HRJ6_POPTR, B9IAK0_POPTR, B9IFE2_POPTR, U7E0F3_POPTR
Protein of unknown function (DUF740), and Ubiquitin-binding domain: B9GUZ8_POPTR, B9HF81_POPTR, B9HRM2_POPTR, B9N8W8_POPTR, B9NHT1_POPTR
Mixed, incl. Glycosyl hydrolase family 1, and Domain of unknown function DUF547: A0A2K1WMH4, A0A2K1WU40, A0A2K1Y3I8, A0A2K1YTR5, A0A2K1Z5S6, A0A2K1Z9K6, A0A2K1ZG80, A0A2K1ZHU9, A0A2K1ZNL2, A0A2K1ZPV2, A0A2K2A5D0, A0A2K2AG28, A0A2K2AIA2, A0A2K2ASZ1, A0A2K2AT01, A0A2K2AU00, A0A2K2AXS9, A0A2K2AZX5, A0A2K2B4X2, A0A2K2B503, A0A2K2BHZ9, A0A2K2CCE0, A0A3N7E6K9, A0A3N7ECD0, POPTR_T018000, A0A3N7FP86, A0A3N7FUF1, A0A3N7FY83, A0A3N7G3S6, A0A3N7G5T7, A0A3N7G684, POPTR_T171666, A0A3N7GJP9, POPTR_T044500, POPTR_T097501, A0A3N7HHM0, B9GKV6_POPTR, B9GMI1_POPTR, B9GU36_POPTR, B9H8B7_POPTR, B9HAJ1_POPTR, B9HDP5_POPTR, B9HDP8_POPTR, B9HK57_POPTR, B9HK92_POPTR, B9HUU4_POPTR, B9HW36_POPTR, B9I4T7_POPTR, B9IHP1_POPTR, B9IIN4_POPTR, B9N277_POPTR, B9N2T7_POPTR, B9N6G2_POPTR, MLO-22, U5FHZ5_POPTR, U5FRD8_POPTR
Mostly uncharacterized, incl. Domain of unknown function DUF547, and Protein of unknown function DUF829, TMEM53: A0A2K1WMH4, A0A2K1WU40, A0A2K1Y3I8, A0A2K1YTR5, A0A2K1Z5S6, A0A2K1Z9K6, A0A2K1ZG80, A0A2K1ZNL2, A0A2K1ZPV2, A0A2K2A5D0, A0A2K2AG28, A0A2K2AIA2, A0A2K2AXS9, A0A2K2AZX5, A0A2K2B503, A0A2K2BHZ9, A0A2K2CCE0, A0A3N7FP86, A0A3N7FUF1, A0A3N7FY83, A0A3N7G3S6, A0A3N7G684, POPTR_T171666, POPTR_T044500, POPTR_T097501, B9GKV6_POPTR, B9GMI1_POPTR, B9GU36_POPTR, B9H8B7_POPTR, B9HK57_POPTR, B9HK92_POPTR, B9HW36_POPTR, B9I4T7_POPTR, B9IHP1_POPTR, B9IIN4_POPTR, B9N277_POPTR, B9N2T7_POPTR, U5FHZ5_POPTR, U5FRD8_POPTR
Mixed, incl. Domain of unknown function DUF547, and Protein of unknown function DUF829, TMEM53: A0A2K1WMH4, A0A2K1WU40, A0A2K1Y3I8, A0A2K1YTR5, A0A2K1Z5S6, A0A2K1Z9K6, A0A2K1ZG80, A0A2K1ZNL2, A0A2K2AG28, A0A2K2AIA2, A0A2K2AXS9, A0A2K2AZX5, A0A2K2B503, A0A2K2BHZ9, A0A2K2CCE0, A0A3N7FP86, A0A3N7FUF1, A0A3N7G3S6, A0A3N7G684, POPTR_T171666, POPTR_T097501, B9GKV6_POPTR, B9GU36_POPTR, B9H8B7_POPTR, B9HK57_POPTR, B9HK92_POPTR, B9HW36_POPTR, B9I4T7_POPTR, B9IHP1_POPTR, B9N277_POPTR, B9N2T7_POPTR, U5FHZ5_POPTR, U5FRD8_POPTR
Mixed, incl. Domain of unknown function DUF547, and Protein of unknown function DUF829, TMEM53: A0A2K1WMH4, A0A2K1WU40, A0A2K1YTR5, A0A2K1Z5S6, A0A2K1Z9K6, A0A2K1ZNL2, A0A2K2AG28, A0A2K2AIA2, A0A2K2AXS9, A0A2K2B503, A0A2K2BHZ9, A0A2K2CCE0, A0A3N7FP86, A0A3N7G3S6, A0A3N7G684, POPTR_T171666, POPTR_T097501, B9GU36_POPTR, B9H8B7_POPTR, B9HK57_POPTR, B9HK92_POPTR, B9HW36_POPTR, B9IHP1_POPTR, B9N277_POPTR, B9N2T7_POPTR, U5FHZ5_POPTR, U5FRD8_POPTR
Mixed, incl. Domain of unknown function DUF547, and Phospholipid homeostasis: A0A2K1WMH4, A0A2K1WU40, A0A2K1YTR5, A0A2K1Z5S6, A0A2K1ZNL2, A0A2K2AG28, A0A2K2AIA2, A0A2K2AXS9, A0A2K2B503, A0A2K2BHZ9, A0A3N7FP86, A0A3N7G3S6, A0A3N7G684, B9GU36_POPTR, B9H8B7_POPTR, B9HK92_POPTR, B9HW36_POPTR, B9N277_POPTR, B9N2T7_POPTR, U5FHZ5_POPTR
Mixed, incl. Protein of unknown function DUF829, TMEM53, and Arginine and glutamate-rich 1: A0A2K1WMH4, A0A2K1YTR5, A0A2K1Z5S6, A0A2K2BHZ9, A0A3N7G3S6, A0A3N7G684, B9H8B7_POPTR, B9HK92_POPTR, B9HW36_POPTR, U5FHZ5_POPTR
Protein of unknown function DUF829, TMEM53, and Arginine and glutamate-rich 1: A0A2K1WMH4, A0A2K1Z5S6, A0A2K2BHZ9, A0A3N7G684, B9HW36_POPTR
Protein sumoylation, and RAN GTPase-activating protein 1/2: A0A2K1XY75, A0A2K1YBM9, A0A2K1YYA4, A0A2K1ZSX8, A0A2K2ACK8, A0A2K2AVD1, A0A3N7FIK1, A0A3N7FLQ1, A0A3N7HZN5, A9PAA6_POPTR, A9PEJ9_POPTR, A9PGX8_POPTR, A9PHR7_POPTR, B9GR15_POPTR, B9GSN7_POPTR, B9GTT8_POPTR, B9H884_POPTR, B9HRJ6_POPTR, B9IAK0_POPTR, B9IFE2_POPTR
Mixed, incl. Phospholipid homeostasis, and PLAT/LH2 domain: A0A2K1WU40, A0A2K1ZNL2, A0A2K2AIA2, A0A2K2AXS9, A0A2K2B503, B9GU36_POPTR
Protein sumoylation, and RAN GTPase-activating protein 1/2: A0A2K1XY75, A0A2K1YBM9, A0A2K2AVD1, A0A3N7FLQ1, A9PAA6_POPTR, A9PEJ9_POPTR, A9PGX8_POPTR, A9PHR7_POPTR, B9GSN7_POPTR, B9GTT8_POPTR, B9H884_POPTR, B9HRJ6_POPTR, B9IAK0_POPTR, B9IFE2_POPTR
SUMO activating enzyme complex, and SUMO conjugating enzyme activity: A0A2K1XY75, A0A2K1YBM9, A0A2K2AVD1, A9PAA6_POPTR, A9PGX8_POPTR, B9HRJ6_POPTR, B9IAK0_POPTR, B9IFE2_POPTR
Mixed, incl. Regulatory protein NPR, and Recognition of pollen: A0A2K1Y3I8, A0A2K1ZG80, A0A2K2AZX5, A0A3N7FUF1, B9GKV6_POPTR
Mixed, incl. Negative regulation of NF-kappaB transcription factor activity, and 16S rRNA methyltransferase RsmB/F: A0A2K1ZPV2, A0A2K2A5D0, A0A3N7FY83, B9GMI1_POPTR, B9IIN4_POPTR
Mixed, incl. Glycosyl hydrolase family 1, and Acetyltransferase (GNAT) domain: A0A2K1ZHU9, A0A2K2ASZ1, A0A2K2AT01, A0A2K2AU00, A0A2K2B4X2, A0A3N7E6K9, A0A3N7ECD0, POPTR_T018000, A0A3N7G5T7, A0A3N7GJP9, A0A3N7HHM0, B9HAJ1_POPTR, B9HDP5_POPTR, B9HDP8_POPTR, B9HUU4_POPTR, B9N6G2_POPTR, MLO-22
Mixed, incl. Inactive poly [ADP-ribose] polymerase RCD1/SRO1-5, and SH3 domain: A0A2K2AT01, A0A2K2AU00, A0A2K2B4X2, B9HDP5_POPTR, B9HDP8_POPTR, MLO-22
Glycosyl hydrolase family 1: A0A2K2ASZ1, A0A3N7E6K9, A0A3N7ECD0, POPTR_T018000, A0A3N7G5T7, A0A3N7HHM0
Mostly uncharacterized, incl. S-glycoside biosynthetic process, and NTF2-like domain superfamily: POPTR_T156500, A0A2K1Y766, A0A2K2AIS9, A0A2K2AUT1, A0A2K2BCD8, A0A2K2BHN3, A0A2K2BLJ4, A0A2K2BRC5, A0A2K2C9D9, POPTR_T102701, A0A3N7GUA8, B9GFS7_POPTR, B9H7P1_POPTR, B9HGS4_POPTR, B9II26_POPTR, POPTR_T115400, B9P7V2_POPTR
Mostly uncharacterized, incl. S-glycoside biosynthetic process, and Toxin biosynthetic process: POPTR_T156500, A0A2K1Y766, A0A2K2AUT1, A0A2K2BCD8, A0A2K2BLJ4, A0A2K2BRC5, A0A2K2C9D9, A0A3N7GUA8, B9GFS7_POPTR, B9II26_POPTR, POPTR_T115400, B9P7V2_POPTR
Mixed, incl. S-glycoside biosynthetic process, and Toxin biosynthetic process: A0A2K2AUT1, A0A2K2BLJ4, A0A2K2BRC5, A0A3N7GUA8, B9GFS7_POPTR
Peptidase S8/S53 domain, and Telomere cap complex: POPTR_T019800, POPTR_T019900, A0A2K1X428, A0A2K1XDH7, A0A2K1XE93, A0A2K1XKX1, A0A2K1XPH5, A0A2K1XRV6, A0A2K1Y8X9, A0A2K1YBR7, A0A2K1YKM5, A0A2K1YKN3, A0A2K1YWX6, A0A2K1YWZ3, A0A2K1Z2B4, A0A2K1Z6U3, A0A2K1ZSA1, A0A2K1ZVU9, A0A2K2A0J4, A0A2K2AAK2, A0A2K2AN24, A0A2K2B5P9, A0A2K2B5Q1, A0A2K2B5Q6, A0A2K2B7X8, A0A2K2BC25, A0A2K2BI37, A0A2K2BJ45, A0A2K2BTL7, A0A2K2BVV4, A0A2K2BVY6, A0A2K2C122, A0A2K2CDG6, A0A2K2CDG9, A0A2K2CDI2, A0A3N7ENI6, A0A3N7ETA7, A0A3N7F3E8, A0A3N7FLP5, A0A3N7FN66, A0A3N7FPC2, A0A3N7GBW6, A0A3N7H4D9, A0A3N7HS62, B9GF69_POPTR, B9GU56_POPTR, B9H0W7_POPTR, B9H515_POPTR, B9HS19_POPTR, B9HT42_POPTR, B9I4H9_POPTR, B9IC48_POPTR, B9ICZ0_POPTR, B9IHH6_POPTR, POPTR_T004700, B9MVT0_POPTR, POPTR_T020000, U5GSS1_POPTR
Peptidase S8/S53 domain, and Telomere cap complex: A0A2K1X428, A0A2K1XDH7, A0A2K1XE93, A0A2K1XKX1, A0A2K1XPH5, A0A2K1XRV6, A0A2K1Y8X9, A0A2K1YKM5, A0A2K1YKN3, A0A2K1YWX6, A0A2K1YWZ3, A0A2K1Z2B4, A0A2K1Z6U3, A0A2K1ZSA1, A0A2K1ZVU9, A0A2K2A0J4, A0A2K2AAK2, A0A2K2AN24, A0A2K2B5P9, A0A2K2B5Q1, A0A2K2B5Q6, A0A2K2BC25, A0A2K2BI37, A0A2K2BJ45, A0A2K2BTL7, A0A2K2BVV4, A0A2K2BVY6, A0A2K2C122, A0A2K2CDG6, A0A2K2CDG9, A0A2K2CDI2, A0A3N7ENI6, A0A3N7ETA7, A0A3N7F3E8, A0A3N7FLP5, A0A3N7FN66, A0A3N7FPC2, A0A3N7GBW6, A0A3N7H4D9, A0A3N7HS62, B9GF69_POPTR, B9GU56_POPTR, B9H0W7_POPTR, B9H515_POPTR, B9HS19_POPTR, B9HT42_POPTR, B9I4H9_POPTR, B9IC48_POPTR, B9ICZ0_POPTR, B9IHH6_POPTR, POPTR_T004700, B9MVT0_POPTR, U5GSS1_POPTR
Subtilase family, and Telomere cap complex: A0A2K1X428, A0A2K1XDH7, A0A2K1XE93, A0A2K1XKX1, A0A2K1XPH5, A0A2K1XRV6, A0A2K1Y8X9, A0A2K1YKM5, A0A2K1YKN3, A0A2K1YWX6, A0A2K1YWZ3, A0A2K1Z2B4, A0A2K1Z6U3, A0A2K1ZSA1, A0A2K1ZVU9, A0A2K2A0J4, A0A2K2AAK2, A0A2K2AN24, A0A2K2BC25, A0A2K2BI37, A0A2K2BJ45, A0A2K2BTL7, A0A2K2BVV4, A0A2K2C122, A0A2K2CDG6, A0A2K2CDG9, A0A2K2CDI2, A0A3N7ENI6, A0A3N7ETA7, A0A3N7F3E8, A0A3N7FLP5, A0A3N7FN66, A0A3N7FPC2, A0A3N7GBW6, A0A3N7H4D9, A0A3N7HS62, B9GF69_POPTR, B9H0W7_POPTR, B9H515_POPTR, B9HS19_POPTR, B9HT42_POPTR, B9IC48_POPTR, B9IHH6_POPTR, B9MVT0_POPTR, U5GSS1_POPTR
